A KEGG organism pathway
Organism: Sinomonas puerhi (Prokaryotes > Bacteria > Actinomycetota > Sinomonas)
Derived from the reference map by orthology, which does not show that the pathway is active here.

Reactions:
- L-Selenocysteine => L-Alanine + Hydrogen selenide. L-Selenocysteine + Reduced acceptor <=> Hydrogen selenide + L-Alanine + Acceptor (R03599, EC 4.4.1.16). Catalysed by cysteine desulfurase / selenocysteine lyase: AB5L97_06530.
- Selenate => Adenylyl selenate. ATP + Selenate <=> Diphosphate + Adenylyl selenate (R04929, EC 2.7.7.4). Catalysed by sulfate adenylyltransferase subunit 1: AB5L97_14600; sulfate adenylyltransferase subunit 2: cysD (AB5L97_14605).
- L-Selenocysteine => L-Selenocystathionine. O-Phosphorylhomoserine + L-Selenocysteine <=> L-Selenocystathionine + Orthophosphate (R04944, EC 2.5.1.48). Catalysed by cystathionine gamma-synthase: AB5L97_03700, AB5L97_14265.
- Selenohomocysteine => L-Selenomethionine. Selenohomocysteine + 5-Methyltetrahydropteroyltri-L-glutamate <=> L-Selenomethionine + Tetrahydropteroyltri-L-glutamate (R09365, EC 2.1.1.14). Catalysed by 5-methyltetrahydropteroyltriglutamate--homocysteine methyltransferase: metE (AB5L97_10340), AB5L97_16090.
- L-Selenomethionine => Selenomethionyl-tRNA(Met). ATP + L-Selenomethionine + tRNA(Met) <=> AMP + Diphosphate + Selenomethionyl-tRNA(Met) (R04773, EC 6.1.1.10). Catalysed by methionyl-tRNA synthetase: metG (AB5L97_11270).
- L-Selenocysteine => L-Selenocystathionine. O-Succinyl-L-homoserine + L-Selenocysteine <=> L-Selenocystathionine + Succinate (R04946, EC 2.5.1.48). Catalysed by cystathionine gamma-synthase: AB5L97_03700, AB5L97_14265.
- Selenite => Hydrogen selenide. Hydrogen selenide + 3 NADP+ + 3 H2O <=> Selenite + 3 NADPH + 5 H+ (R03596, EC 1.8.1.9). Catalysed by thioredoxin reductase (NADPH): trxB (AB5L97_19665).
- Methylselenic acid => Methaneselenol. 2 NADPH + 2 H+ + Methylselenic acid <=> 2 NADP+ + 2 H2O + Methaneselenol (R09372, EC 1.8.1.9). Catalysed by thioredoxin reductase (NADPH): trxB.

The pathway described above: Selenocompound metabolism - Sinomonas puerhi
KEGG pathway spue00450
Class: Metabolism > Metabolism of other amino acids
